A KEGG organism pathway
Organism: Vibrio anguillarum NB10 (Prokaryotes > Bacteria > other Gammaproteobacteria > Vibrio)
The steps and any description are KEGG's general ones. This genome's genes are matched to them by orthology.

Reaction sequence 1:
1) 5-Phospho-alpha-D-ribose 1-diphosphate + L-Glutamine => 5-Phosphoribosylamine. 5-Phosphoribosylamine + Diphosphate + L-Glutamate <=> L-Glutamine + 5-Phospho-alpha-D-ribose 1-diphosphate + H2O (R01072, EC 2.4.2.14). Catalysed by amidophosphoribosyltransferase: purF (VANGNB10_cI0875).
2) 5-Phosphoribosylamine => 5'-Phosphoribosylglycinamide. ATP + 5-Phosphoribosylamine + Glycine <=> ADP + Orthophosphate + 5'-Phosphoribosylglycinamide (R04144, EC 6.3.4.13). Catalysed by phosphoribosylamine---glycine ligase: purD (VANGNB10_cI2473).
3) 5'-Phosphoribosylglycinamide => 5'-Phosphoribosyl-N-formylglycinamide. 10-Formyltetrahydrofolate + 5'-Phosphoribosylglycinamide <=> Tetrahydrofolate + 5'-Phosphoribosyl-N-formylglycinamide (R04325, EC 2.1.2.2). Catalysed by phosphoribosylglycinamide formyltransferase 1: purN (VANGNB10_cI2015). Alternatively: Formate + ATP + 5'-Phosphoribosylglycinamide <=> ADP + Orthophosphate + 5'-Phosphoribosyl-N-formylglycinamide (R06974, EC 6.3.1.21). Catalysed by phosphoribosylglycinamide formyltransferase 2: purT (VANGNB10_cI1543).
4) 5'-Phosphoribosyl-N-formylglycinamide => 2-(Formamido)-N1-(5'-phosphoribosyl)acetamidine. ATP + 5'-Phosphoribosyl-N-formylglycinamide + L-Glutamine + H2O <=> ADP + Orthophosphate + 2-(Formamido)-N1-(5'-phosphoribosyl)acetamidine + L-Glutamate (R04463, EC 6.3.5.3). Catalysed by phosphoribosylformylglycinamidine synthase: purL (VANGNB10_cI0751).
5) 2-(Formamido)-N1-(5'-phosphoribosyl)acetamidine => Aminoimidazole ribotide. ATP + 2-(Formamido)-N1-(5'-phosphoribosyl)acetamidine <=> ADP + Orthophosphate + Aminoimidazole ribotide (R04208, EC 6.3.3.1). Catalysed by phosphoribosylformylglycinamidine cyclo-ligase: purM (VANGNB10_cI2014).
6) Aminoimidazole ribotide => 5-Carboxyamino-1-(5-phospho-D-ribosyl)imidazole. ATP + Aminoimidazole ribotide + HCO3- <=> ADP + Orthophosphate + 5-Carboxyamino-1-(5-phospho-D-ribosyl)imidazole (R07404, EC 6.3.4.18). Catalysed by 5-(carboxyamino)imidazole ribonucleotide synthase: purK (VANGNB10_cI0061c).
7) 5-Carboxyamino-1-(5-phospho-D-ribosyl)imidazole <=> 1-(5-Phospho-D-ribosyl)-5-amino-4-imidazolecarboxylate (R07405, EC 5.4.99.18). Catalysed by 5-(carboxyamino)imidazole ribonucleotide mutase: purE (VANGNB10_cI0062c).
8) 1-(5-Phospho-D-ribosyl)-5-amino-4-imidazolecarboxylate <=> 1-(5'-Phosphoribosyl)-5-amino-4-(N-succinocarboxamide)-imidazole. ATP + 1-(5-Phospho-D-ribosyl)-5-amino-4-imidazolecarboxylate + L-Aspartate <=> ADP + Orthophosphate + 1-(5'-Phosphoribosyl)-5-amino-4-(N-succinocarboxamide)-imidazole (R04591, EC 6.3.2.6). Catalysed by phosphoribosylaminoimidazole-succinocarboxamide synthase: purC (VANGNB10_cI1044c).
9) 1-(5'-Phosphoribosyl)-5-amino-4-(N-succinocarboxamide)-imidazole <=> 1-(5'-Phosphoribosyl)-5-amino-4-imidazolecarboxamide. 1-(5'-Phosphoribosyl)-5-amino-4-(N-succinocarboxamide)-imidazole <=> Fumarate + 1-(5'-Phosphoribosyl)-5-amino-4-imidazolecarboxamide (R04559, EC 4.3.2.2). Catalysed by adenylosuccinate lyase: purB (VANGNB10_cI1060c).
10) 1-(5'-Phosphoribosyl)-5-amino-4-imidazolecarboxamide => 1-(5'-Phosphoribosyl)-5-formamido-4-imidazolecarboxamide. 10-Formyltetrahydrofolate + 1-(5'-Phosphoribosyl)-5-amino-4-imidazolecarboxamide <=> Tetrahydrofolate + 1-(5'-Phosphoribosyl)-5-formamido-4-imidazolecarboxamide (R04560, EC 2.1.2.3). Catalysed by phosphoribosylaminoimidazolecarboxamide formyltransferase / IMP cyclohydrolase: purH (VANGNB10_cI2472).
11) 1-(5'-Phosphoribosyl)-5-formamido-4-imidazolecarboxamide <=> IMP. IMP + H2O <=> 1-(5'-Phosphoribosyl)-5-formamido-4-imidazolecarboxamide (R01127, EC 3.5.4.10). Catalysed by phosphoribosylaminoimidazolecarboxamide formyltransferase / IMP cyclohydrolase: purH.

Reaction sequence 2:
1) IMP => Xanthosine 5'-phosphate. IMP + NAD+ + H2O <=> Xanthosine 5'-phosphate + NADH + H+ (R01130, EC 1.1.1.205). Catalysed by IMP dehydrogenase: guaB (VANGNB10_cI0680).
2) Xanthosine 5'-phosphate => GMP. ATP + Xanthosine 5'-phosphate + Ammonia <=> AMP + Diphosphate + GMP (R01230, EC 6.3.5.2). Catalysed by GMP synthase (glutamine-hydrolysing): guaA (VANGNB10_cI0681). Alternatively: ATP + Xanthosine 5'-phosphate + L-Glutamine + H2O <=> AMP + Diphosphate + GMP + L-Glutamate (R01231, EC 6.3.5.2). Catalysed by GMP synthase (glutamine-hydrolysing): guaA.
3) GMP <=> GDP. ATP + GMP <=> ADP + GDP (R00332, EC 2.7.4.8). Catalysed by guanylate kinase: gmk (VANGNB10_cI0188c).
4) GDP <=> GTP. ATP + GDP <=> ADP + GTP (R00330, EC 2.7.4.6). Catalysed by nucleoside-diphosphate kinase: ndk (VANGNB10_cI0670).

Reaction sequence 3:
1) IMP => N6-(1,2-Dicarboxyethyl)-AMP. GTP + IMP + L-Aspartate <=> GDP + Orthophosphate + N6-(1,2-Dicarboxyethyl)-AMP (R01135, EC 6.3.4.4). Catalysed by adenylosuccinate synthase: purA (VANGNB10_cI2355c).
2) N6-(1,2-Dicarboxyethyl)-AMP => AMP. N6-(1,2-Dicarboxyethyl)-AMP <=> Fumarate + AMP (R01083, EC 4.3.2.2). Catalysed by adenylosuccinate lyase: purB.
3) AMP <=> ADP. ATP + AMP <=> 2 ADP (R00127, EC 2.7.4.3). Catalysed by adenylate kinase: adk (VANGNB10_cI0859).
4) ADP <=> ATP. ATP + NDP <=> ADP + Nucleoside triphosphate (R00331, EC 2.7.4.6). Catalysed by nucleoside-diphosphate kinase: ndk.

Reaction sequence 4:
1) ADP => dADP. dADP + Thioredoxin disulfide + H2O <=> Thioredoxin + ADP (R02017, EC 1.17.4.1). Catalysed by ribonucleoside-diphosphate reductase alpha chain: nrdA (VANGNB10_cI1176c); ribonucleoside-diphosphate reductase beta chain: nrdB (VANGNB10_cI1175c).
2) dADP <=> dATP. ATP + dADP <=> ADP + dATP (R01137, EC 2.7.4.6). Catalysed by nucleoside-diphosphate kinase: ndk.
3) New starting compound: GDP => dGDP. dGDP + Thioredoxin disulfide + H2O <=> GDP + Thioredoxin (R02019, EC 1.17.4.1). Catalysed by ribonucleoside-diphosphate reductase alpha chain: nrdA; ribonucleoside-diphosphate reductase beta chain: nrdB.
4) dGDP <=> dGTP. ATP + dGDP <=> ADP + dGTP (R01857, EC 2.7.4.6). Catalysed by nucleoside-diphosphate kinase: ndk.
5) New starting compound: CDP => dCDP. dCDP + Thioredoxin disulfide + H2O <=> Thioredoxin + CDP (R02024, EC 1.17.4.1). Catalysed by ribonucleoside-diphosphate reductase alpha chain: nrdA; ribonucleoside-diphosphate reductase beta chain: nrdB.
6) dCDP => dCTP. ATP + dCDP <=> ADP + dCTP (R02326, EC 2.7.4.6). Catalysed by nucleoside-diphosphate kinase: ndk.
7) New starting compound: UDP => dUDP. dUDP + Thioredoxin disulfide + H2O <=> Thioredoxin + UDP (R02018, EC 1.17.4.1). Catalysed by ribonucleoside-diphosphate reductase alpha chain: nrdA; ribonucleoside-diphosphate reductase beta chain: nrdB.
8) dUDP => dUTP. ATP + dUDP <=> ADP + dUTP (R02331, EC 2.7.4.6). Catalysed by nucleoside-diphosphate kinase: ndk.

Reaction sequence 5 (genes listed for only part of it):
1) AMP => IMP. Reaction R00181. No gene is listed for this step.
2) IMP => Inosine. IMP + H2O <=> Inosine + Orthophosphate (R01126, EC 3.1.3.5). Catalysed by 5'-nucleotidase: VANGNB10_cII0534c; 5'/3'-nucleotidase: surE (VANGNB10_cI0437); 5'-nucleotidase / UDP-sugar diphosphatase: nutA (VANGNB10_cI1973c).
3) From the substrate of step 1: AMP => Adenosine. AMP + H2O <=> Adenosine + Orthophosphate (R00183, EC 3.1.3.5). Catalysed by 5'-nucleotidase: VANGNB10_cII0534c; 5'/3'-nucleotidase: surE; 5'-nucleotidase / UDP-sugar diphosphatase: nutA.
4) Adenosine => Inosine. Adenosine + H2O <=> Inosine + Ammonia (R01560, EC 3.5.4.4). Catalysed by adenosine deaminase: add (VANGNB10_cI0140c); purine-nucleoside/S-methyl-5'-thioadenosine phosphorylase / adenosine deaminase: VANGNB10_cI0634.
5) Inosine <=> Hypoxanthine. Inosine + Orthophosphate <=> Hypoxanthine + alpha-D-Ribose 1-phosphate (R01863, EC 2.4.2.1). Catalysed by purine-nucleoside phosphorylase: deoD (VANGNB10_cI2126c), deoD (VANGNB10_cII0145c); purine-nucleoside/S-methyl-5'-thioadenosine phosphorylase / adenosine deaminase: VANGNB10_cI0634; purine/pyrimidine-nucleoside phosphorylase: VANGNB10_cII0885c.
6) Hypoxanthine => Xanthine. Reaction R01768 or R01769. No gene is listed for this step.
7) Xanthine => Urate. Reaction R02103 or R02107. No gene is listed for this step.

Reaction sequence 6 (genes listed for only part of it):
1) GMP => Guanosine. GMP + H2O <=> Guanosine + Orthophosphate (R01227, EC 3.1.3.5). Catalysed by 5'-nucleotidase: VANGNB10_cII0534c; 5'/3'-nucleotidase: surE; 5'-nucleotidase / UDP-sugar diphosphatase: nutA.
2) Guanosine <=> Guanine. Guanosine + Orthophosphate <=> Guanine + alpha-D-Ribose 1-phosphate (R02147, EC 2.4.2.1). Catalysed by purine-nucleoside phosphorylase: deoD; purine-nucleoside/S-methyl-5'-thioadenosine phosphorylase / adenosine deaminase: VANGNB10_cI0634; purine/pyrimidine-nucleoside phosphorylase: VANGNB10_cII0885c.
3) Guanine => Xanthine. Reaction R01676. No gene is listed for this step.
4) Xanthine => Urate. Reaction R02103 or R02107. No gene is listed for this step.

Further reactions:
D-Ribose 5-phosphate => 5-Phospho-alpha-D-ribose 1-diphosphate. ATP + D-Ribose 5-phosphate <=> AMP + 5-Phospho-alpha-D-ribose 1-diphosphate (R01049, EC 2.7.6.1). Catalysed by ribose-phosphate pyrophosphokinase: prs (VANGNB10_cI1982).
1-(5'-Phosphoribosyl)-5-amino-4-imidazolecarboxamide <=> 5-Amino-4-imidazolecarboxyamide. 1-(5'-Phosphoribosyl)-5-amino-4-imidazolecarboxamide + Diphosphate <=> 5-Amino-4-imidazolecarboxyamide + 5-Phospho-alpha-D-ribose 1-diphosphate (R04378, EC 2.4.2.7). Catalysed by adenine phosphoribosyltransferase: apt (VANGNB10_cI0927).
AMP => Adenine. AMP + H2O <=> Adenine + D-Ribose 5-phosphate (R00182, EC 3.2.2.4). Catalysed by pyrimidine/purine-5'-nucleotide nucleosidase: VANGNB10_cI0775c.
Hypoxanthine => IMP. IMP + Diphosphate <=> Hypoxanthine + 5-Phospho-alpha-D-ribose 1-diphosphate (R01132, EC 2.4.2.8). Catalysed by hypoxanthine phosphoribosyltransferase: hpt (VANGNB10_cI0485).
Adenine <=> Deoxyadenosine. Deoxyadenosine + Orthophosphate <=> Adenine + 2-Deoxy-D-ribose 1-phosphate (R02557, EC 2.4.2.1). Catalysed by purine-nucleoside phosphorylase: deoD.
dAMP <=> dADP. ATP + dAMP <=> ADP + dADP (R01547, EC 2.7.4.3). Catalysed by adenylate kinase: adk.
dAMP <=> Deoxyadenosine. dAMP + H2O <=> Deoxyadenosine + Orthophosphate (R02088, EC 3.1.3.5, 3.1.3.89). Catalysed by 5'-nucleotidase: VANGNB10_cII0534c; 5'/3'-nucleotidase: surE; 5'-deoxynucleotidase: VANGNB10_cI1814; 5'-nucleotidase / UDP-sugar diphosphatase: nutA.
Deoxyadenosine => Deoxyinosine. Deoxyadenosine + H2O <=> Deoxyinosine + Ammonia (R02556, EC 3.5.4.4). Catalysed by adenosine deaminase: add.
Deoxyinosine <=> Hypoxanthine. Deoxyinosine + Orthophosphate <=> Hypoxanthine + 2-Deoxy-D-ribose 1-phosphate (R02748, EC 2.4.2.1). Catalysed by purine-nucleoside phosphorylase: deoD.
AMP <=> Adenine. AMP + Diphosphate <=> Adenine + 5-Phospho-alpha-D-ribose 1-diphosphate (R00190, EC 2.4.2.7). Catalysed by adenine phosphoribosyltransferase: apt.
Inosine <=> IMP. ATP + Inosine <=> ADP + IMP (R01131, EC 2.7.1.73). Catalysed by inosine kinase: gsk (VANGNB10_cII0756), gsk (VANGNB10_cI1064).
Adenosine <=> Adenine. Adenosine + Orthophosphate <=> Adenine + alpha-D-Ribose 1-phosphate (R01561, EC 2.4.2.1). Catalysed by purine-nucleoside phosphorylase: deoD; purine-nucleoside/S-methyl-5'-thioadenosine phosphorylase / adenosine deaminase: VANGNB10_cI0634; purine/pyrimidine-nucleoside phosphorylase: VANGNB10_cII0885c.
Xanthine => Xanthosine 5'-phosphate. Xanthosine 5'-phosphate + Diphosphate <=> Xanthine + 5-Phospho-alpha-D-ribose 1-diphosphate (R02142, EC 2.4.2.22, 2.4.2.8). Catalysed by hypoxanthine phosphoribosyltransferase: hpt; xanthine phosphoribosyltransferase: gpt (VANGNB10_cI2063c).
Xanthosine 5'-phosphate => Xanthosine. Xanthosine 5'-phosphate + H2O <=> Xanthosine + Orthophosphate (R02719, EC 3.1.3.5). Catalysed by 5'-nucleotidase: VANGNB10_cII0534c; 5'/3'-nucleotidase: surE; 5'-nucleotidase / UDP-sugar diphosphatase: nutA.
Xanthosine <=> Xanthine. Xanthosine + Orthophosphate <=> Xanthine + alpha-D-Ribose 1-phosphate (R02297, EC 2.4.2.1). Catalysed by purine-nucleoside phosphorylase: deoD; purine/pyrimidine-nucleoside phosphorylase: VANGNB10_cII0885c.
Carbamoyl phosphate => HCO3- + Ammonia. ATP + Ammonia + HCO3- <=> ADP + Carbamoyl phosphate + H2O (R00150, EC 2.7.2.2). Catalysed by carbamate kinase: arcC-2 (VANGNB10_cI2449).
P1,P4-Bis(5'-adenosyl)tetraphosphate => ADP. P1,P4-Bis(5'-adenosyl)tetraphosphate + H2O <=> 2 ADP (R00125, EC 3.6.1.41). Catalysed by bis(5'-nucleosyl)-tetraphosphatase (symmetrical): apaH (VANGNB10_cI0317c).
ATP => AMP. ATP + H2O <=> AMP + Diphosphate (R00087, EC 3.6.1.9). Catalysed by nucleoside triphosphate diphosphatase: mazG (VANGNB10_cI2213c).
ATP => 3',5'-Cyclic AMP. ATP <=> 3',5'-Cyclic AMP + Diphosphate (R00089, EC 4.6.1.1). Catalysed by adenylate cyclase, class 1: cyaA (VANGNB10_cI0072).
3',5'-Cyclic AMP => AMP. 3',5'-Cyclic AMP + H2O <=> AMP (R00191, EC 3.1.4.53). Catalysed by 3',5'-cyclic-AMP phosphodiesterase: cpdA (VANGNB10_cI2197c).
ATP => dATP. ATP + Formate <=> dATP + CO2 + H2O (R11634, EC 1.1.98.6). Catalysed by ribonucleoside-triphosphate reductase (formate): nrdD (VANGNB10_cII0602c).
GMP => IMP. IMP + Ammonia + NADP+ <=> GMP + NADPH + H+ (R01134, EC 1.7.1.7). Catalysed by GMP reductase: guaC (VANGNB10_cII0824c).
GMP <=> Guanosine. ATP + Guanosine <=> ADP + GMP (R01228, EC 2.7.1.73). Catalysed by inosine kinase: gsk.
Guanine => GMP. GMP + Diphosphate <=> Guanine + 5-Phospho-alpha-D-ribose 1-diphosphate (R01229, EC 2.4.2.22, 2.4.2.8). Catalysed by hypoxanthine phosphoribosyltransferase: hpt; xanthine phosphoribosyltransferase: gpt.
dGTP => dGMP. dGTP + H2O <=> dGMP + Diphosphate (R01855, EC 3.6.1.-). Catalysed by XTP/dITP diphosphohydrolase: rdgB (VANGNB10_cI0330c).
dGMP <=> Deoxyguanosine. dGMP + H2O <=> Deoxyguanosine + Orthophosphate (R01968, EC 3.1.3.5, 3.1.3.89). Catalysed by 5'-nucleotidase: VANGNB10_cII0534c; 5'/3'-nucleotidase: surE; 5'-deoxynucleotidase: VANGNB10_cI1814; 5'-nucleotidase / UDP-sugar diphosphatase: nutA.
dGMP <=> dGDP. ATP + dGMP <=> ADP + dGDP (R02090, EC 2.7.4.8). Catalysed by guanylate kinase: gmk.
N6-Succino-2-amino-2'-deoxyadenylate => dZMP. N6-Succino-2-amino-2'-deoxyadenylate <=> dZMP + Fumarate (R12851, EC 4.3.2.2). Catalysed by adenylosuccinate lyase: purB.
dZMP => dZDP. dZMP + ATP <=> dZDP + ADP (R12852, EC 2.7.4.8). Catalysed by guanylate kinase: gmk.
dZDP => dZTP. dZDP + ATP <=> dZTP + ADP (R12853, EC 2.7.4.6). Catalysed by nucleoside-diphosphate kinase: ndk.
Deoxyguanosine <=> Guanine. Deoxyguanosine + Orthophosphate <=> Guanine + 2-Deoxy-D-ribose 1-phosphate (R01969, EC 2.4.2.1). Catalysed by purine-nucleoside phosphorylase: deoD.
dGTP => Deoxyguanosine. dGTP + H2O <=> Deoxyguanosine + Triphosphate (R01856, EC 3.1.5.1). Catalysed by dGTPase: VANGNB10_cI1815.
GTP => GMP. GTP + H2O <=> GMP + Diphosphate (R00426, EC 3.6.1.9). Catalysed by nucleoside triphosphate diphosphatase: mazG.
GTP => Guanosine 3'-diphosphate 5'-triphosphate. ATP + GTP <=> AMP + Guanosine 3'-diphosphate 5'-triphosphate (R00429, EC 2.7.6.5). Catalysed by GTP pyrophosphokinase: relA (VANGNB10_cI2214c); GTP diphosphokinase / guanosine-3',5'-bis(diphosphate) 3'-diphosphatase: spoT (VANGNB10_cI0186c).
Guanosine 3'-diphosphate 5'-triphosphate <=> Guanosine 3',5'-bis(diphosphate). Guanosine 3'-diphosphate 5'-triphosphate + H2O <=> Guanosine 3',5'-bis(diphosphate) + Orthophosphate (R03409, EC 3.6.1.11, 3.6.1.40). Catalysed by exopolyphosphatase / guanosine-5'-triphosphate,3'-diphosphate pyrophosphatase: gppA (VANGNB10_cI0190c), ppx (VANGNB10_cI0643c).
Guanosine 3',5'-bis(diphosphate) <=> GDP. Guanosine 3',5'-bis(diphosphate) + H2O <=> GDP + Diphosphate (R00336, EC 3.1.7.2). Catalysed by GTP diphosphokinase / guanosine-3',5'-bis(diphosphate) 3'-diphosphatase: spoT.
GTP => 3',5'-Cyclic GMP. GTP <=> 3',5'-Cyclic GMP + Diphosphate (R00434, EC 4.6.1.1). Catalysed by adenylate cyclase, class 1: cyaA.
GTP => dGTP. GTP + Formate <=> dGTP + CO2 + H2O (R11633, EC 1.1.98.6). Catalysed by ribonucleoside-triphosphate reductase (formate): nrdD.
ITP => IDP. ITP + H2O <=> IDP + Orthophosphate (R00719, EC 3.6.1.73). Catalysed by inosine/xanthosine triphosphatase: VANGNB10_cI0627c.
IDP <=> ITP. ATP + IDP <=> ADP + ITP (R00722, EC 2.7.4.6). Catalysed by nucleoside-diphosphate kinase: ndk.
ITP => IMP. ITP + H2O <=> IMP + Diphosphate (R00720, EC 3.6.1.66). Catalysed by XTP/dITP diphosphohydrolase: rdgB; nucleoside triphosphate diphosphatase: mazG.
ADP-ribose => D-Ribose 5-phosphate. ADP-ribose + H2O <=> AMP + D-Ribose 5-phosphate (R01054, EC 3.6.1.13, 3.6.1.-). Catalysed by ADP-ribose diphosphatase: VANGNB10_cII0730, nudF (VANGNB10_cI2199c); ADP compounds hydrolase: nudE_mutT? (VANGNB10_cI0167c).
alpha-D-Ribose 1-phosphate <=> D-Ribose 5-phosphate (R01057, EC 5.4.2.2, 5.4.2.7). Catalysed by phosphoglucomutase: pgm (VANGNB10_cI1905c); phosphopentomutase: deoB (VANGNB10_cI2127c), VANGNB10_cII0157c.
XTP => Xanthosine 5'-phosphate. XTP + H2O <=> Xanthosine 5'-phosphate + Diphosphate (R02720, EC 3.6.1.66). Catalysed by XTP/dITP diphosphohydrolase: rdgB.
dIDP <=> dITP. ATP + dIDP <=> ADP + dITP (R03530, EC 2.7.4.6). Catalysed by nucleoside-diphosphate kinase: ndk.
dITP => 2'-Deoxyinosine 5'-phosphate. dITP + H2O <=> 2'-Deoxyinosine 5'-phosphate + Diphosphate (R03531, EC 3.6.1.66). Catalysed by XTP/dITP diphosphohydrolase: rdgB.
2',3'-Cyclic AMP => 3'-AMP. 2',3'-Cyclic AMP + H2O <=> 3'-AMP (R03537, EC 3.1.4.16). Catalysed by 2',3'-cyclic-nucleotide 2'-phosphodiesterase / 3'-nucleotidase: cpdB (VANGNB10_cI2313), VANGNB10_cI1145.
3'-AMP => Adenosine. 3'-AMP + H2O <=> Adenosine + Orthophosphate (R01562, EC 3.1.3.6). Catalysed by 2',3'-cyclic-nucleotide 2'-phosphodiesterase / 3'-nucleotidase: cpdB, VANGNB10_cI1145; 5'/3'-nucleotidase: surE.
2',3'-Cyclic GMP => Guanosine 3'-phosphate. 2',3'-Cyclic GMP + H2O <=> Guanosine 3'-phosphate (R05135, EC 3.1.4.16). Catalysed by 2',3'-cyclic-nucleotide 2'-phosphodiesterase / 3'-nucleotidase: cpdB, VANGNB10_cI1145.
Guanosine 3'-phosphate => Guanosine. Guanosine 3'-phosphate + H2O <=> Guanosine + Orthophosphate (R02148, EC 3.1.3.6). Catalysed by 2',3'-cyclic-nucleotide 2'-phosphodiesterase / 3'-nucleotidase: cpdB, VANGNB10_cI1145; 5'/3'-nucleotidase: surE.
Sulfate => Adenylyl sulfate. ATP + Sulfate <=> Diphosphate + Adenylyl sulfate (R00529, EC 2.7.7.4). Catalysed by sulfate adenylyltransferase subunit 1: cysN (VANGNB10_cI2310c); sulfate adenylyltransferase subunit 2: cysD (VANGNB10_cI2311c).
Adenylyl sulfate => 3'-Phosphoadenylyl sulfate. ATP + Adenylyl sulfate <=> ADP + 3'-Phosphoadenylyl sulfate (R00509, EC 2.7.1.25). Catalysed by adenylylsulfate kinase: cysC (VANGNB10_cI2309c).

This pathway is Purine metabolism - Vibrio anguillarum NB10.
KEGG pathway vau00230
Class: Metabolism > Nucleotide metabolism

Modules complete in this genome:
De novo purine biosynthesis, PRPP + glutamine => IMP (M00048)
Adenine ribonucleotide biosynthesis, IMP => ADP,ATP (M00049)
Guanine ribonucleotide biosynthesis, IMP => GDP,GTP (M00050)
Deoxyribonucleotide biosynthesis, ADP/GDP/CDP/UDP => dATP/dGTP/dCTP/dUTP (M00053)
PRPP biosynthesis, ribose-5P => PRPP (M00005)
